Selenocysteinyl-tRNA(Sec) biosynthesis in Thiorhodococcus mannitoliphagus

Class: Aminoacyl-tRNA biosynthesis. Proteins placed by automatic annotation (unreviewed entries).

Sub-pathway: L-seryl-tRNA(Sec) from L-serine and tRNA(Sec)
Step 1 of 1: serine--tRNA ligase (EC 6.1.1.11). Genes: serS (G3480_07130, A0A6P1DQ99)
  tRNA(Sec) + L-serine + ATP = L-seryl-tRNA(Sec) + AMP + diphosphate + H(+) [RHEA:42580]
  tRNA(Ser) + L-serine + ATP = L-seryl-tRNA(Ser) + AMP + diphosphate + H(+) [RHEA:12292]
